Lipopolysaccharide biosynthesis in Calothrix parasitica NIES-267

Class: Bacterial outer membrane biogenesis. Proteins placed by automatic annotation (unreviewed entries).

Member: 3-deoxy-8-phosphooctulonate synthase (EC 2.5.1.55). Genes: kdsA (NIES267_04780, A0A1Z4LIE9)
  D-arabinose 5-phosphate + phosphoenolpyruvate + H2O = 3-deoxy-alpha-D-manno-2-octulosonate-8-phosphate + phosphate [RHEA:14053]
